Organism: Saccharomyces cerevisiae S288C

Components:
- NOP1 (rRNA 2'-O-methyltransferase fibrillarin, UniProt P15646)
- DBP3 (ATP-dependent RNA helicase DBP3, UniProt P20447)
- FCF1 (rRNA-processing protein FCF1, UniProt Q05498)
- FCF2 (rRNA-processing protein FCF2, UniProt Q12035)

Evidence: machine learning method evidence used in automatic assertion (ECO:0008004)

Complex: Predicted complex DBP3-FCF1-FCF2-NOP1
Complex Portal accession: CPX-27798